Glycine and Serine Metabolism in Methyloceanibacter caenitepidi Gela4
Subsystem of EMBL GEMs Methyloceanibacter caenitepidi Gela4, a genome-scale metabolic model of Methyloceanibacter caenitepidi Gela4. It holds 7 reactions and 5 genes.
The model file names no subsystems; reactions are grouped by the subsystem or pathway that their identifiers have in BiGG, VMH, KEGG or MetaCyc, so a group may be only a fragment of its pathway.

1. D-serine dehydrogenase
   NADP+ + D-Serine <=> 2-Aminomalonate semialdehyde + H+ + NADPH  (cytosol)
   Genes: WP_045367223.1

2. L-serine dehydrogenase, EC 1.1.1.276
   NADP+ + L-Serine <=> 2-Aminomalonate semialdehyde + H+ + NADPH  (cytosol)
   Genes: WP_045367223.1

3. Glycine hydroxymethyltransferase, reversible, EC 2.1.2.1
   L-Serine + 5,6,7,8-Tetrahydrofolate <=> Glycine + H2O + 5,10-Methylenetetrahydrofolate  (cytosol)
   Genes: WP_045366946.1

4. Glycine C-acetyltransferase, EC 2.3.1.37
   Acetyl-CoA + Glycine <=> L-2-Amino-3-oxobutanoate + CoA  (cytosol)

5. Glycerate kinase, EC 2.7.1.31
   ATP + (R)-Glycerate => D-Glycerate 2-phosphate + ADP + H+  (cytosol)
   Genes: WP_045369068.1

6. Phosphoglycerate dehydrogenase, EC 1.1.1.95
   3-Phospho-D-glycerate + NAD+ => 3-Phosphohydroxypyruvate + H+ + NADH  (cytosol)
   Genes: WP_045365768.1

7. Phosphoserine transaminase, EC 2.6.1.52
   3-Phosphohydroxypyruvate + L-Glutamate => 2-Oxoglutarate + O-Phospho-L-serine  (cytosol)
   Genes: WP_045368566.1